EMBL GEMs Novosphingobium resinovorum SA1: Glycolysis / Gluconeogenesis
Organism: Novosphingobium resinovorum SA1
21 reactions and 30 genes.
The model file names no subsystems; reactions are grouped by the subsystem or pathway that their identifiers have in BiGG, VMH, KEGG or MetaCyc, so a group may be only a fragment of its pathway.

1. Alcohol dehydrogenase (ethanol, NADP) (ALCD2y), EC 1.1.1.1, 1.1.1.184, 1.1.1.2
   Ethanol + NADP+ <-> Acetaldehyde + H+ + NADPH  (cytosol)
   Genes: BES08_RS28005 or BES08_RS03330

2. Enolase (ENO), EC 4.2.1.11
   D-Glycerate 2-phosphate <-> H2O + Phosphoenolpyruvate  (cytosol)
   Genes: eno

3. Pyruvate kinase (PYK), EC 2.7.1.40
   ADP + H+ + Phosphoenolpyruvate -> ATP + Pyruvate  (cytosol)
   Genes: fabF or pyk

4. Pyruvate dehydrogenase (PDH), EC 2.3.1.12
   CoA + NAD+ + Pyruvate -> Acetyl-CoA + CO2 + NADH  (cytosol)
   Genes: pdhA and BES08_RS24885 and BES08_RS24665 and BES08_RS25285

5. Fructose-bisphosphate aldolase (FBA), EC 4.1.2.13
   D-Fructose 1,6-bisphosphate <-> Dihydroxyacetone phosphate + Glyceraldehyde 3-phosphate  (cytosol)
   Genes: BES08_RS02670

6. Triose-phosphate isomerase (TPI), EC 5.3.1.1
   Dihydroxyacetone phosphate <-> Glyceraldehyde 3-phosphate  (cytosol)
   Genes: tpiA or BES08_RS02660

7. Glyceraldehyde-3-phosphate dehydrogenase (GAPD), EC 1.2.1.59
   Glyceraldehyde 3-phosphate + NAD+ + Phosphate <-> 3-Phospho-D-glyceroyl phosphate + H+ + NADH  (cytosol)
   Genes: gap

8. Phosphoglycerate kinase (PGK), EC 2.7.2.3
   3-Phospho-D-glycerate + ATP <-> 3-Phospho-D-glyceroyl phosphate + ADP  (cytosol)
   Genes: BES08_RS02660

9. Fructose-bisphosphatase (FBP), EC 3.1.3.11
   D-Fructose 1,6-bisphosphate + H2O -> D-Fructose 6-phosphate + Phosphate  (cytosol)
   Genes: BES08_RS15375 or glpX or BES08_RS19190

10. Glucose 6 phosphate isomerase (G6PI3), EC 5.3.1.9
   Beta D glucose 6 phosphate <-> D-Fructose 6-phosphate  (cytosol)
   Genes: WP_069709123.1

11. Glucose-6-phosphate isomerase (PGI), EC 5.3.1.9
   D-Glucose 6-phosphate <-> D-Fructose 6-phosphate  (cytosol)
   Genes: WP_069709123.1

12. Glycine-cleavage complex (GCCc), EC 1.8.1.4
   NAD+ + Dihydrolipolprotein -> H+ + NADH + Lipoylprotein  (cytosol)
   Genes: BES08_RS25285

13. Hexokinase (D-glucose:ATP) (HEX1), EC 2.7.1.2
   ATP + D-Glucose -> ADP + D-Glucose 6-phosphate + H+  (cytosol)
   Genes: glk or BES08_RS12980 or WP_083274905.1

14. PEPCK re (PEPCK_re), EC 4.1.1.32
   GTP + Oxaloacetate -> CO2 + GDP + Phosphoenolpyruvate  (cytosol)
   Genes: BES08_RS04595

15. Phosphoglycerate mutase (PGM), EC 5.4.2.12
   D-Glycerate 2-phosphate <-> 3-Phospho-D-glycerate  (cytosol)
   Genes: gpmA or BES08_RS24055

16. 1,4-alpha-glucan branching enzyme (glycogen -> bglycogen) (GLBRAN2), EC 2.4.1.18
   Glycogen -> Branching glycogen  (cytosol)
   Genes: glgB

17. Glycogen phosphorylase (GLCP2), EC 2.4.1.1
   Branching glycogen + Phosphate -> D-Glucose 1-phosphate  (cytosol)
   Genes: BES08_RS20520

18. Glucose-1-phosphate adenylyltransferase (GLGC), EC 2.7.7.27
   ATP + D-Glucose 1-phosphate + H+ -> ADPglucose + Diphosphate  (cytosol)
   Genes: BES08_RS13480 or glgC

19. Glycogen synthase (ADPGlc) (GLCS1), EC 2.4.1.21
   ADPglucose -> ADP + Glycogen + H+  (cytosol)
   Genes: WP_008828753.1 or glgA

20. Glycogen phosphorylase (GLCP)
   Glycogen + Phosphate -> D-Glucose 1-phosphate  (cytosol)
   Genes: BES08_RS20520 or glgB

21. Glycogen debranching enzyme (bglycogen -> glycogen) (GLDBRAN2), EC 2.4.1.18
   Branching glycogen -> Glycogen  (cytosol)
   Genes: WP_081799082.1